Regulon: Zpz_sc00060.1.g00440.1.sm.mk targets (part 9 of 13)
Species: Zoysia pacifica
Database: PlantRegMap

Genes with the motif in their promoter, continued:
Zpz_sc00697.1.g00290.1.sm.mkhc, Zpz_sc01862.1.g00170.1.am.mkhc, Zpz_sc02372.1.g00140.1.am.mk, Zpz_sc02070.1.g00070.1.sm.mkhc, Zpz_sc02487.1.g00030.1.am.mk, Zpz_sc00068.1.g00510.1.am.mk, Zpz_sc00165.1.g00480.1.sm.mk, Zpz_sc02614.1.g00050.1.sm.mkhc, Zpz_sc04059.1.g00070.1.sm.mk, Zpz_sc01516.1.g00240.1.sm.mk, Zpz_sc02227.1.g00040.1.sm.mk, Zpz_sc02254.1.g00060.1.sm.mk, Zpz_sc01346.1.g00030.1.sm.mkhc, Zpz_sc05109.1.g00030.1.am.mkhc, Zpz_sc00437.1.g00120.1.sm.mk, Zpz_sc02941.1.g00030.1.am.mk, Zpz_sc03380.1.g00070.1.sm.mk, Zpz_sc01185.1.g00220.1.sm.mkhc, Zpz_sc00096.1.g00110.1.sm.mkhc, Zpz_sc03117.1.g00010.1.sm.mk, Zpz_sc00257.1.g00450.1.am.mkhc, Zpz_sc01539.1.g00040.1.sm.mkhc, Zpz_sc01871.1.g00120.1.sm.mkhc, Zpz_sc01388.1.g00130.1.am.mk, Zpz_sc00060.1.g00700.1.am.mk,
Zpz_sc02088.1.g00100.1.sm.mkhc, Zpz_sc01825.1.g00090.1.sm.mkhc, Zpz_sc01419.1.g00090.1.sm.mk, Zpz_sc01704.1.g00050.1.am.mk, Zpz_sc04165.1.g00020.1.sm.mk, Zpz_sc00425.1.g00230.1.sm.mkhc, Zpz_sc00187.1.g00390.1.sm.mkhc, Zpz_sc04446.1.g00030.1.am.mk, Zpz_sc01996.1.g00150.1.sm.mkhc, Zpz_sc01457.1.g00080.1.sm.mk, Zpz_sc01430.1.g00100.1.sm.mkhc, Zpz_sc00189.1.g00070.1.sm.mk, Zpz_sc00677.1.g00010.1.sm.mk, Zpz_sc01704.1.g00020.1.am.mk, Zpz_sc00030.1.g00120.1.sm.mk, Zpz_sc00300.1.g00260.1.am.mk, Zpz_sc00485.1.g00300.1.sm.mkhc, Zpz_sc00013.1.g00100.1.sm.mkhc, Zpz_sc00414.1.g00150.1.sm.mk, Zpz_sc00086.1.g00540.1.sm.mkhc, Zpz_sc00992.1.g00020.1.am.mk, Zpz_sc00045.1.g00690.1.am.mk, Zpz_sc00983.1.g00130.1.am.mk, Zpz_sc01591.1.g00130.1.sm.mkhc, Zpz_sc00941.1.g00100.1.sm.mkhc,
Zpz_sc02298.1.g00060.1.am.mk, Zpz_sc00554.1.g00280.1.am.mk, Zpz_sc01554.1.g00070.1.am.mkhc, Zpz_sc00312.1.g00220.1.sm.mk, Zpz_sc00544.1.g00140.1.am.mk, Zpz_sc00907.1.g00250.1.sm.mkhc, Zpz_sc01413.1.g00020.1.sm.mk, Zpz_sc00665.1.g00190.1.sm.mk, Zpz_sc00437.1.g00240.1.am.mk, Zpz_sc00839.1.g00140.1.am.mk, Zpz_sc02166.1.g00070.1.sm.mk, Zpz_sc00160.1.g00230.1.am.mkhc, Zpz_sc00086.1.g00450.1.sm.mk, Zpz_sc01528.1.g00040.1.sm.mkhc, Zpz_sc00101.1.g00110.1.am.mk, Zpz_sc02157.1.g00040.1.sm.mkhc, Zpz_sc02448.1.g00130.1.sm.mkhc, Zpz_sc00108.1.g00480.1.am.mk, Zpz_sc01870.1.g00040.1.sm.mkhc, Zpz_sc06121.1.g00010.1.am.mk, Zpz_sc00091.1.g00450.1.am.mk, Zpz_sc00240.1.g00010.1.am.mk, Zpz_sc02480.1.g00020.1.sm.mkhc, Zpz_sc00759.1.g00030.1.sm.mk, Zpz_sc01885.1.g00100.1.am.mk,
Zpz_sc00245.1.g00110.1.sm.mkhc, Zpz_sc04136.1.g00050.1.am.mk, Zpz_sc02470.1.g00030.1.sm.mkhc, Zpz_sc01419.1.g00020.1.sm.mkhc, Zpz_sc00226.1.g00010.1.am.mk, Zpz_sc00003.1.g00300.1.am.mk, Zpz_sc00547.1.g00190.1.sm.mk, Zpz_sc05112.1.g00020.1.am.mk, Zpz_sc00276.1.g00150.1.am.mkhc, Zpz_sc00223.1.g00180.1.am.mk, Zpz_sc02840.1.g00020.1.am.mkhc, Zpz_sc00411.1.g00200.1.am.mk, Zpz_sc00227.1.g00270.1.am.mk, Zpz_sc00475.1.g00200.1.am.mk, Zpz_sc00089.1.g00090.1.am.mkhc, Zpz_sc02190.1.g00110.1.sm.mkhc, Zpz_sc03925.1.g00020.1.am.mk, Zpz_sc10017.1.g00010.1.sm.mk, Zpz_sc02256.1.g00020.1.sm.mk, Zpz_sc00148.1.g00280.1.sm.mkhc, Zpz_sc01770.1.g00130.1.sm.mkhc, Zpz_sc00592.1.g00010.1.am.mk, Zpz_sc00448.1.g00300.1.am.mk, Zpz_sc00077.1.g00570.1.am.mk, Zpz_sc02348.1.g00070.1.am.mk,
Zpz_sc03935.1.g00030.1.sm.mk, Zpz_sc01782.1.g00140.1.am.mkhc, Zpz_sc00001.1.g00630.1.am.mk, Zpz_sc06104.1.g00010.1.am.mk, Zpz_sc00929.1.g00100.1.sm.mk, Zpz_sc00330.1.g00160.1.sm.mk, Zpz_sc00121.1.g00280.1.am.mk, Zpz_sc02988.1.g00030.1.am.mk, Zpz_sc00187.1.g00610.1.am.mk, Zpz_sc00557.1.g00090.1.am.mk, Zpz_sc00103.1.g00450.1.sm.mkhc, Zpz_sc01012.1.g00160.1.am.mk, Zpz_sc02240.1.g00060.1.am.mkhc, Zpz_sc03730.1.g00040.1.sm.mkhc, Zpz_sc00725.1.g00080.1.am.mk, Zpz_sc01369.1.g00170.1.sm.mkhc, Zpz_sc01043.1.g00110.1.am.mkhc, Zpz_sc00002.1.g00260.1.sm.mk, Zpz_sc00210.1.g00150.1.am.mk, Zpz_sc01948.1.g00010.1.sm.mk, Zpz_sc01109.1.g00150.1.am.mk, Zpz_sc01967.1.g00050.1.am.mk, Zpz_sc03260.1.g00030.1.am.mkhc, Zpz_sc01518.1.g00020.1.sm.mkhc, Zpz_sc00007.1.g01170.1.sm.mk,
Zpz_sc00859.1.g00050.1.sm.mk, Zpz_sc00309.1.g00260.1.sm.mkhc, Zpz_sc00766.1.g00130.1.am.mk, Zpz_sc00036.1.g00420.1.sm.mkhc, Zpz_sc00835.1.g00210.1.sm.mk, Zpz_sc01127.1.g00050.1.am.mk, Zpz_sc00940.1.g00130.1.am.mkhc, Zpz_sc00310.1.g00420.1.am.mk, Zpz_sc02775.1.g00030.1.sm.mkhc, Zpz_sc01047.1.g00190.1.sm.mk, Zpz_sc04913.1.g00010.1.am.mk, Zpz_sc01135.1.g00140.1.sm.mk, Zpz_sc05929.1.g00010.1.am.mk, Zpz_sc00783.1.g00180.1.am.mk, Zpz_sc00764.1.g00230.1.sm.mk, Zpz_sc02202.1.g00070.1.am.mk, Zpz_sc00764.1.g00210.1.sm.mkhc, Zpz_sc00245.1.g00090.1.sm.mkhc, Zpz_sc04262.1.g00010.1.sm.mk, Zpz_sc01796.1.g00080.1.sm.mk, Zpz_sc08632.1.g00010.1.am.mk, Zpz_sc00559.1.g00200.1.sm.mk, Zpz_sc00381.1.g00330.1.sm.mk, Zpz_sc01379.1.g00140.1.sm.mkhc, Zpz_sc03973.1.g00010.1.am.mkhc,
Zpz_sc01110.1.g00120.1.sm.mkhc, Zpz_sc00315.1.g00310.1.am.mk, Zpz_sc00900.1.g00110.1.sm.mkhc, Zpz_sc01527.1.g00100.1.sm.mkhc, Zpz_sc00714.1.g00250.1.sm.mkhc, Zpz_sc00088.1.g00830.1.sm.mk, Zpz_sc00495.1.g00400.1.sm.mkhc, Zpz_sc04504.1.g00010.1.am.mk, Zpz_sc00077.1.g00380.1.sm.mkhc, Zpz_sc00620.1.g00030.1.am.mk, Zpz_sc01450.1.g00060.1.sm.mk, Zpz_sc00812.1.g00210.1.am.mk, Zpz_sc00045.1.g00450.1.am.mkhc, Zpz_sc01104.1.g00110.1.sm.mk, Zpz_sc00666.1.g00170.1.am.mk, Zpz_sc03120.1.g00010.1.sm.mk, Zpz_sc00097.1.g00550.1.sm.mkhc, Zpz_sc05511.1.g00030.1.am.mk, Zpz_sc00592.1.g00140.1.am.mk, Zpz_sc00603.1.g00110.1.am.mk, Zpz_sc00856.1.g00080.1.sm.mk, Zpz_sc01543.1.g00080.1.sm.mkhc, Zpz_sc04195.1.g00020.1.am.mk, Zpz_sc00579.1.g00220.1.sm.mk, Zpz_sc00115.1.g00120.1.am.mkhc,
Zpz_sc04358.1.g00010.1.am.mk, Zpz_sc00001.1.g03200.1.sm.mk, Zpz_sc03049.1.g00030.1.sm.mk, Zpz_sc00278.1.g00450.1.sm.mk, Zpz_sc03071.1.g00030.1.sm.mkhc, Zpz_sc00125.1.g00190.1.am.mk, Zpz_sc00930.1.g00180.1.sm.mkhc, Zpz_sc02874.1.g00090.1.sm.mk, Zpz_sc00011.1.g00790.1.sm.mkhc, Zpz_sc01067.1.g00220.1.sm.mkhc, Zpz_sc00111.1.g00120.1.am.mk, Zpz_sc00174.1.g00350.1.am.mk, Zpz_sc03523.1.g00060.1.sm.mk, Zpz_sc00338.1.g00140.1.sm.mkhc, Zpz_sc05237.1.g00010.1.sm.mkhc, Zpz_sc00047.1.g00470.1.sm.mk, Zpz_sc00192.1.g00430.1.sm.mk, Zpz_sc00045.1.g00290.1.sm.mkhc, Zpz_sc00003.1.g00250.1.sm.mk, Zpz_sc01641.1.g00040.1.am.mk, Zpz_sc00365.1.g00320.1.am.mk, Zpz_sc00519.1.g00060.1.am.mk, Zpz_sc01299.1.g00090.1.am.mk, Zpz_sc01309.1.g00080.1.sm.mkhc, Zpz_sc04219.1.g00010.1.am.mk,
Zpz_sc00371.1.g00330.1.am.mkhc, Zpz_sc00724.1.g00140.1.sm.mkhc, Zpz_sc00029.1.g00250.1.sm.mkhc, Zpz_sc01265.1.g00050.1.am.mk, Zpz_sc00861.1.g00110.1.am.mk, Zpz_sc01162.1.g00050.1.am.mkhc, Zpz_sc07178.1.g00010.1.am.mk, Zpz_sc02864.1.g00040.1.sm.mk, Zpz_sc00712.1.g00230.1.sm.mkhc, Zpz_sc00531.1.g00220.1.sm.mkhc, Zpz_sc03884.1.g00030.1.sm.mkhc, Zpz_sc00005.1.g00430.1.sm.mk, Zpz_sc01795.1.g00160.1.sm.mk, Zpz_sc01602.1.g00160.1.am.mk, Zpz_sc03071.1.g00100.1.sm.mk, Zpz_sc02117.1.g00010.1.am.mk, Zpz_sc00287.1.g00200.1.sm.mkhc, Zpz_sc00282.1.g00190.1.sm.mk, Zpz_sc01290.1.g00060.1.am.mk, Zpz_sc02695.1.g00060.1.am.mk, Zpz_sc00393.1.g00320.1.am.mk, Zpz_sc01612.1.g00140.1.es.mkhc, Zpz_sc08629.1.g00010.1.am.mk, Zpz_sc00011.1.g00580.1.sm.mk, Zpz_sc02214.1.g00030.1.sm.mk,
Zpz_sc01278.1.g00020.1.am.mkhc, Zpz_sc00972.1.g00030.1.am.mk, Zpz_sc00309.1.g00180.1.am.mk, Zpz_sc06162.1.g00030.1.sm.mk, Zpz_sc07497.1.g00010.1.am.mk, Zpz_sc02416.1.g00020.1.sm.mkhc, Zpz_sc00026.1.g00290.1.sm.mkhc, Zpz_sc00588.1.g00130.1.am.mk, Zpz_sc00452.1.g00170.1.sm.mkhc, Zpz_sc00900.1.g00070.1.am.mk, Zpz_sc00371.1.g00350.1.am.mk, Zpz_sc00011.1.g00370.1.sm.mkhc, Zpz_sc00709.1.g00010.1.sm.mkhc, Zpz_sc00708.1.g00100.1.sm.mkhc, Zpz_sc00807.1.g00130.1.sm.mk, Zpz_sc00657.1.g00030.1.sm.mk, Zpz_sc00386.1.g00070.1.sm.mkhc, Zpz_sc04517.1.g00030.1.sm.mkhc, Zpz_sc00966.1.g00180.1.sm.mk, Zpz_sc02235.1.g00110.1.am.mk, Zpz_sc02168.1.g00080.1.sm.mk, Zpz_sc00381.1.g00190.1.am.mkhc, Zpz_sc00453.1.g00270.1.am.mk, Zpz_sc00167.1.g00120.1.sm.mkhc, Zpz_sc04032.1.g00050.1.am.mk,
Zpz_sc00350.1.g00100.1.sm.mk, Zpz_sc02890.1.g00060.1.sm.mkhc, Zpz_sc00292.1.g00230.1.sm.mk, Zpz_sc00232.1.g00070.1.am.mkhc, Zpz_sc00475.1.g00010.1.am.mk, Zpz_sc00851.1.g00300.1.sm.mkhc, Zpz_sc02329.1.g00030.1.am.mk, Zpz_sc00391.1.g00180.1.sm.mk, Zpz_sc02980.1.g00040.1.am.mk, Zpz_sc00080.1.g00250.1.sm.mk, Zpz_sc00012.1.g00880.1.am.mk, Zpz_sc00651.1.g00120.1.sm.mk, Zpz_sc00764.1.g00240.1.am.mk, Zpz_sc00397.1.g00200.1.sm.mkhc, Zpz_sc01283.1.g00020.1.sm.mkhc, Zpz_sc01831.1.g00010.1.am.mk, Zpz_sc00780.1.g00230.1.sm.mkhc, Zpz_sc03206.1.g00070.1.sm.mk, Zpz_sc00269.1.g00140.1.sm.mkhc, Zpz_sc00077.1.g00820.1.am.mkhc, Zpz_sc00584.1.g00050.1.sm.mkhc, Zpz_sc01536.1.g00190.1.sm.mkhc, Zpz_sc02316.1.g00030.1.sm.mkhc, Zpz_sc00152.1.g00310.1.am.mk, Zpz_sc02717.1.g00050.1.sm.mkhc,
Zpz_sc00644.1.g00190.1.sm.mk, Zpz_sc00998.1.g00080.1.am.mk, Zpz_sc00289.1.g00350.1.sm.mkhc, Zpz_sc00588.1.g00370.1.sm.mkhc, Zpz_sc04059.1.g00020.1.sm.mk, Zpz_sc00086.1.g00520.1.am.mk, Zpz_sc01095.1.g00040.1.am.mk, Zpz_sc03282.1.g00070.1.sm.mkhc, Zpz_sc00404.1.g00120.1.sm.mk, Zpz_sc01920.1.g00020.1.am.mk, Zpz_sc01970.1.g00030.1.am.mkhc, Zpz_sc02600.1.g00100.1.am.mk, Zpz_sc00907.1.g00150.1.sm.mk, Zpz_sc00164.1.g00260.1.sm.mkhc, Zpz_sc00210.1.g00420.1.sm.mk, Zpz_sc00016.1.g01100.1.sm.mk, Zpz_sc00569.1.g00120.1.am.mk, Zpz_sc03783.1.g00050.1.sm.mkhc, Zpz_sc00627.1.g00020.1.am.mk, Zpz_sc00881.1.g00090.1.sm.mk, Zpz_sc00153.1.g00180.1.sm.mk, Zpz_sc03722.1.g00030.1.am.mk, Zpz_sc00134.1.g00330.1.am.mkhc, Zpz_sc01280.1.g00120.1.sm.mkhc, Zpz_sc00385.1.g00130.1.am.mk,
Zpz_sc00345.1.g00140.1.sm.mk, Zpz_sc02019.1.g00020.1.am.mk, Zpz_sc02627.1.g00010.1.am.mk, Zpz_sc01522.1.g00060.1.am.mk, Zpz_sc01507.1.g00030.1.sm.mkhc, Zpz_sc00234.1.g00290.1.am.mk, Zpz_sc02994.1.g00020.1.am.mk, Zpz_sc01699.1.g00080.1.sm.mkhc, Zpz_sc00677.1.g00120.1.am.mk, Zpz_sc02785.1.g00070.1.am.mk, Zpz_sc00156.1.g00020.1.am.mkhc, Zpz_sc03917.1.g00020.1.sm.mkhc, Zpz_sc03074.1.g00110.1.sm.mk, Zpz_sc07094.1.g00010.1.am.mk, Zpz_sc02901.1.g00040.1.am.mk, Zpz_sc00236.1.g00200.1.sm.mkhc, Zpz_sc03199.1.g00030.1.sm.mkhc, Zpz_sc02607.1.g00020.1.sm.mk, Zpz_sc03471.1.g00080.1.am.mk, Zpz_sc00537.1.g00030.1.sm.mk, Zpz_sc00039.1.g00180.1.am.mkhc, Zpz_sc00257.1.g00350.1.sm.mkhc, Zpz_sc01807.1.g00100.1.sm.mkhc, Zpz_sc00492.1.g00130.1.sm.mk, Zpz_sc00385.1.g00430.1.am.mk,
Zpz_sc00034.1.g00180.1.sm.mk, Zpz_sc01269.1.g00110.1.am.mk, Zpz_sc00407.1.g00070.1.am.mk, Zpz_sc01382.1.g00160.1.sm.mkhc, Zpz_sc00024.1.g00050.1.am.mk, Zpz_sc00001.1.g03240.1.am.mk, Zpz_sc00048.1.g00630.1.sm.mk, Zpz_sc01433.1.g00040.1.sm.mkhc, Zpz_sc00167.1.g00340.1.sm.mkhc, Zpz_sc02088.1.g00130.1.am.mk, Zpz_sc01511.1.g00100.1.sm.mkhc, Zpz_sc02013.1.g00010.1.sm.mkhc, Zpz_sc00661.1.g00360.1.sm.mkhc, Zpz_sc01870.1.g00090.1.sm.mkhc, Zpz_sc02513.1.g00050.1.sm.mk, Zpz_sc01289.1.g00140.1.am.mk, Zpz_sc00987.1.g00110.1.sm.mk, Zpz_sc02497.1.g00050.1.sm.mk, Zpz_sc01944.1.g00050.1.sm.mkhc, Zpz_sc00309.1.g00140.1.sm.mkhc, Zpz_sc02125.1.g00030.1.am.mkhc, Zpz_sc01482.1.g00020.1.sm.mkhc, Zpz_sc01220.1.g00210.1.sm.mk, Zpz_sc01478.1.g00160.1.sm.mk, Zpz_sc01524.1.g00050.1.am.mk,
Zpz_sc00900.1.g00050.1.sm.mkhc, Zpz_sc01605.1.g00150.1.am.mk, Zpz_sc03865.1.g00060.1.am.mk, Zpz_sc02851.1.g00130.1.am.mk, Zpz_sc00559.1.g00190.1.sm.mkhc, Zpz_sc00532.1.g00080.1.sm.mkhc, Zpz_sc02400.1.g00090.1.sm.mk, Zpz_sc00169.1.g00490.1.am.mk, Zpz_sc02189.1.g00040.1.sm.mkhc, Zpz_sc03410.1.g00050.1.sm.mkhc, Zpz_sc00526.1.g00210.1.sm.mkhc, Zpz_sc00198.1.g00150.1.sm.mk, Zpz_sc00700.1.g00120.1.am.mk, Zpz_sc00709.1.g00260.1.sm.mk, Zpz_sc01272.1.g00080.1.am.mk, Zpz_sc02185.1.g00050.1.sm.mkhc, Zpz_sc00020.1.g01160.1.am.mk, Zpz_sc02769.1.g00080.1.sm.mk, Zpz_sc02717.1.g00040.1.am.mk, Zpz_sc00109.1.g00290.1.sm.mkhc, Zpz_sc00767.1.g00120.1.am.mk, Zpz_sc01098.1.g00200.1.sm.mk, Zpz_sc00435.1.g00400.1.sm.mkhc, Zpz_sc03024.1.g00030.1.sm.mk, Zpz_sc00580.1.g00100.1.sm.mkhc,
Zpz_sc00035.1.g00220.1.sm.mkhc, Zpz_sc00231.1.g00190.1.sm.mkhc, Zpz_sc00042.1.g00430.1.am.mk, Zpz_sc00427.1.g00050.1.am.mk, Zpz_sc00111.1.g00280.1.sm.mkhc, Zpz_sc01793.1.g00170.1.am.mkhc, Zpz_sc01776.1.g00090.1.sm.mk, Zpz_sc00844.1.g00230.1.am.mkhc, Zpz_sc02147.1.g00030.1.am.mk, Zpz_sc00031.1.g00870.1.es.mkhc, Zpz_sc00003.1.g01190.1.am.mk, Zpz_sc01559.1.g00210.1.sm.mkhc, Zpz_sc00125.1.g00230.1.sm.mkhc, Zpz_sc01536.1.g00140.1.sm.mk, Zpz_sc00418.1.g00320.1.sm.mk, Zpz_sc03478.1.g00020.1.am.mk, Zpz_sc00002.1.g00780.1.sm.mkhc, Zpz_sc03665.1.g00040.1.sm.mkhc, Zpz_sc00055.1.g00240.1.am.mkhc, Zpz_sc00036.1.g01120.1.sm.mkhc, Zpz_sc01455.1.g00120.1.sm.mk, Zpz_sc01499.1.g00040.1.am.mk, Zpz_sc00628.1.g00120.1.sm.mk, Zpz_sc00079.1.g00060.1.sm.mkhc, Zpz_sc00483.1.g00250.1.am.mk,
Zpz_sc02493.1.g00120.1.sm.mkhc, Zpz_sc01002.1.g00090.1.sm.mkhc, Zpz_sc01033.1.g00030.1.sm.mk, Zpz_sc00155.1.g00470.1.am.mk, Zpz_sc01591.1.g00180.1.sm.mkhc, Zpz_sc00480.1.g00270.1.sm.mkhc, Zpz_sc00496.1.g00190.1.am.mk, Zpz_sc01790.1.g00010.1.sm.mkhc, Zpz_sc00255.1.g00240.1.am.mk, Zpz_sc03148.1.g00060.1.am.mk, Zpz_sc01526.1.g00100.1.sm.mk, Zpz_sc01619.1.g00020.1.am.mk, Zpz_sc00940.1.g00200.1.sm.mk, Zpz_sc04307.1.g00010.1.sm.mk, Zpz_sc02401.1.g00050.1.sm.mk, Zpz_sc01087.1.g00150.1.sm.mk, Zpz_sc00791.1.g00030.1.es.mkhc, Zpz_sc00004.1.g00070.1.am.mk, Zpz_sc00734.1.g00070.1.am.mk, Zpz_sc00050.1.g00180.1.am.mkhc, Zpz_sc02181.1.g00100.1.sm.mkhc, Zpz_sc00732.1.g00140.1.sm.mkhc, Zpz_sc01019.1.g00060.1.sm.mkhc, Zpz_sc00703.1.g00090.1.am.mk, Zpz_sc00007.1.g00020.1.am.mk,
Zpz_sc01376.1.g00070.1.am.mk, Zpz_sc01707.1.g00090.1.am.mk, Zpz_sc00635.1.g00160.1.sm.mk, Zpz_sc01061.1.g00010.1.am.mk, Zpz_sc00091.1.g00130.1.sm.mkhc, Zpz_sc01025.1.g00110.1.sm.mk, Zpz_sc01266.1.g00160.1.am.mk, Zpz_sc01834.1.g00100.1.sm.mk, Zpz_sc03239.1.g00010.1.sm.mkhc, Zpz_sc00592.1.g00150.1.sm.mkhc, Zpz_sc01443.1.g00130.1.sm.mk, Zpz_sc01584.1.g00140.1.am.mk, Zpz_sc01355.1.g00050.1.am.mk, Zpz_sc08846.1.g00010.1.am.mk, Zpz_sc00037.1.g00170.1.am.mk, Zpz_sc02349.1.g00020.1.sm.mk, Zpz_sc01660.1.g00120.1.sm.mkhc, Zpz_sc00823.1.g00210.1.sm.mkhc, Zpz_sc00443.1.g00130.1.sm.mk, Zpz_sc03638.1.g00040.1.am.mk, Zpz_sc01171.1.g00020.1.sm.mkhc, Zpz_sc00565.1.g00360.1.sm.mk, Zpz_sc00148.1.g00250.1.am.mkhc, Zpz_sc00007.1.g01490.1.sm.mkhc, Zpz_sc00314.1.g00260.1.sm.mk,
Zpz_sc00546.1.g00310.1.sm.mk, Zpz_sc00157.1.g00020.1.sm.mkhc, Zpz_sc00841.1.g00160.1.sm.mkhc, Zpz_sc00041.1.g00080.1.am.mk, Zpz_sc00738.1.g00020.1.sm.mkhc, Zpz_sc05214.1.g00010.1.am.mk, Zpz_sc02036.1.g00140.1.sm.mk, Zpz_sc02800.1.g00080.1.sm.mk, Zpz_sc00974.1.g00020.1.am.mk, Zpz_sc03137.1.g00010.1.am.mk, Zpz_sc01217.1.g00030.1.sm.mk, Zpz_sc00521.1.g00130.1.sm.mk, Zpz_sc04062.1.g00010.1.sm.mkhc, Zpz_sc01211.1.g00280.1.es.mkhc, Zpz_sc04232.1.g00020.1.am.mk, Zpz_sc02148.1.g00060.1.am.mk, Zpz_sc00582.1.g00040.1.sm.mkhc, Zpz_sc01913.1.g00110.1.sm.mkhc, Zpz_sc01309.1.g00030.1.sm.mk, Zpz_sc01954.1.g00010.1.am.mk, Zpz_sc00027.1.g00640.1.sm.mk, Zpz_sc00842.1.g00060.1.am.mkhc, Zpz_sc00266.1.g00270.1.am.mk, Zpz_sc00169.1.g00110.1.sm.mkhc, Zpz_sc00377.1.g00220.1.sm.mkhc,
Zpz_sc00484.1.g00100.1.sm.mkhc, Zpz_sc00013.1.g01420.1.sm.mk, Zpz_sc02393.1.g00070.1.sm.mkhc, Zpz_sc00585.1.g00210.1.am.mk, Zpz_sc02468.1.g00060.1.sm.mkhc, Zpz_sc00289.1.g00070.1.sm.mkhc, Zpz_sc03278.1.g00080.1.sm.mkhc, Zpz_sc03688.1.g00010.1.sm.mk, Zpz_sc08563.1.g00010.1.am.mk, Zpz_sc02189.1.g00070.1.sm.mkhc, Zpz_sc00046.1.g00320.1.sm.mk, Zpz_sc03825.1.g00020.1.am.mk, Zpz_sc01577.1.g00070.1.am.mk, Zpz_sc00765.1.g00170.1.sm.mkhc, Zpz_sc00717.1.g00250.1.sm.mk, Zpz_sc00889.1.g00090.1.sm.mkhc, Zpz_sc01587.1.g00010.1.am.mkhc, Zpz_sc08470.1.g00010.1.am.mk, Zpz_sc00034.1.g00860.1.sm.mk, Zpz_sc00257.1.g00290.1.sm.mkhc, Zpz_sc00148.1.g00410.1.am.mkhc, Zpz_sc00181.1.g00340.1.am.mk, Zpz_sc00385.1.g00440.1.sm.mkhc, Zpz_sc04151.1.g00030.1.sm.mkhc, Zpz_sc02279.1.g00090.1.am.mk,
Zpz_sc00348.1.g00030.1.am.mk, Zpz_sc00443.1.g00170.1.sm.mkhc, Zpz_sc00003.1.g00410.1.am.mk, Zpz_sc02616.1.g00020.1.am.mk, Zpz_sc00532.1.g00100.1.sm.mkhc, Zpz_sc00855.1.g00140.1.sm.mkhc, Zpz_sc00188.1.g00520.1.sm.mkhc, Zpz_sc01258.1.g00140.1.am.mk, Zpz_sc01418.1.g00110.1.sm.mkhc, Zpz_sc00839.1.g00040.1.am.mk, Zpz_sc00425.1.g00130.1.sm.mk, Zpz_sc02048.1.g00100.1.sm.mkhc, Zpz_sc00331.1.g00030.1.am.mk, Zpz_sc00134.1.g00170.1.am.mk, Zpz_sc01766.1.g00010.1.am.mk, Zpz_sc02235.1.g00050.1.am.mk, Zpz_sc04757.1.g00010.1.am.mk, Zpz_sc03203.1.g00040.1.sm.mkhc, Zpz_sc00197.1.g00260.1.am.mkhc, Zpz_sc00096.1.g00190.1.sm.mk, Zpz_sc00087.1.g00220.1.sm.mkhc, Zpz_sc00591.1.g00220.1.am.mkhc, Zpz_sc01506.1.g00050.1.sm.mk, Zpz_sc01076.1.g00080.1.sm.mk, Zpz_sc05395.1.g00010.1.am.mk,
Zpz_sc00341.1.g00070.1.sm.mkhc, Zpz_sc02117.1.g00140.1.am.mk, Zpz_sc00011.1.g00160.1.am.mk, Zpz_sc03271.1.g00070.1.am.mk, Zpz_sc02072.1.g00060.1.sm.mkhc, Zpz_sc00371.1.g00390.1.sm.mk, Zpz_sc02613.1.g00010.1.sm.mk, Zpz_sc02508.1.g00130.1.am.mkhc, Zpz_sc00813.1.g00060.1.sm.mk, Zpz_sc06921.1.g00020.1.am.mk, Zpz_sc00675.1.g00200.1.sm.mk, Zpz_sc01708.1.g00110.1.am.mk, Zpz_sc00036.1.g01100.1.am.mkhc, Zpz_sc00861.1.g00020.1.sm.mkhc, Zpz_sc00110.1.g00230.1.am.mk, Zpz_sc02761.1.g00090.1.sm.mkhc, Zpz_sc04438.1.g00020.1.sm.mk, Zpz_sc05258.1.g00020.1.am.mk, Zpz_sc00962.1.g00040.1.am.mk, Zpz_sc00921.1.g00040.1.sm.mk, Zpz_sc02858.1.g00010.1.sm.mk, Zpz_sc01083.1.g00150.1.am.mk, Zpz_sc01047.1.g00230.1.am.mk, Zpz_sc00301.1.g00180.1.sm.mkhc, Zpz_sc00033.1.g00630.1.sm.mkhc,
Zpz_sc00576.1.g00170.1.sm.mk, Zpz_sc02426.1.g00070.1.am.mk, Zpz_sc07240.1.g00010.1.am.mk, Zpz_sc00454.1.g00040.1.sm.mkhc, Zpz_sc03787.1.g00010.1.sm.mkhc, Zpz_sc00982.1.g00070.1.sm.mk, Zpz_sc00148.1.g00640.1.am.mk, Zpz_sc00892.1.g00040.1.am.mk, Zpz_sc00553.1.g00150.1.am.mk, Zpz_sc00418.1.g00120.1.sm.mk, Zpz_sc02198.1.g00070.1.am.mk, Zpz_sc01684.1.g00070.1.sm.mkhc, Zpz_sc00001.1.g01560.1.am.mk, Zpz_sc01871.1.g00040.1.sm.mk, Zpz_sc01371.1.g00060.1.am.mk, Zpz_sc00419.1.g00030.1.sm.mkhc, Zpz_sc06142.1.g00010.1.am.mk, Zpz_sc00526.1.g00140.1.am.mk, Zpz_sc00146.1.g00550.1.sm.mkhc, Zpz_sc00774.1.g00260.1.sm.mkhc, Zpz_sc00661.1.g00310.1.am.mk, Zpz_sc00749.1.g00060.1.am.mk, Zpz_sc03312.1.g00010.1.sm.mkhc, Zpz_sc02617.1.g00110.1.sm.mkhc, Zpz_sc04265.1.g00040.1.sm.mkhc,
Zpz_sc00001.1.g02560.1.am.mkhc, Zpz_sc00249.1.g00100.1.sm.mkhc, Zpz_sc00876.1.g00100.1.sm.mkhc, Zpz_sc02885.1.g00020.1.am.mk, Zpz_sc00420.1.g00230.1.sm.mk, Zpz_sc01056.1.g00160.1.sm.mkhc, Zpz_sc00389.1.g00080.1.sm.mk, Zpz_sc01069.1.g00100.1.am.mk, Zpz_sc04516.1.g00030.1.am.mk, Zpz_sc00148.1.g00110.1.sm.mk, Zpz_sc00269.1.g00160.1.sm.mk, Zpz_sc01072.1.g00200.1.am.mk, Zpz_sc00365.1.g00110.1.sm.mk, Zpz_sc01008.1.g00100.1.am.mk, Zpz_sc01886.1.g00120.1.am.mk, Zpz_sc00624.1.g00120.1.sm.mk, Zpz_sc01859.1.g00050.1.sm.mkhc, Zpz_sc03349.1.g00030.1.am.mkhc, Zpz_sc01826.1.g00060.1.sm.mkhc, Zpz_sc04224.1.g00070.1.es.mkhc, Zpz_sc00680.1.g00080.1.am.mk, Zpz_sc00228.1.g00240.1.sm.mk, Zpz_sc01296.1.g00260.1.sm.mkhc, Zpz_sc00666.1.g00100.1.am.mk, Zpz_sc01072.1.g00140.1.sm.mk,
Zpz_sc00499.1.g00250.1.am.mkhc, Zpz_sc01314.1.g00190.1.sm.mk, Zpz_sc01087.1.g00070.1.es.mkhc, Zpz_sc02227.1.g00120.1.am.mk, Zpz_sc03698.1.g00070.1.am.mk, Zpz_sc01709.1.g00040.1.am.mk, Zpz_sc00278.1.g00240.1.sm.mkhc, Zpz_sc00250.1.g00120.1.am.mk, Zpz_sc02561.1.g00010.1.am.mk, Zpz_sc00117.1.g00250.1.sm.mkhc, Zpz_sc00108.1.g00450.1.am.mk, Zpz_sc01246.1.g00100.1.am.mk, Zpz_sc00016.1.g00310.1.am.mkhc, Zpz_sc00410.1.g00300.1.am.mk, Zpz_sc01229.1.g00130.1.am.mk, Zpz_sc00894.1.g00190.1.sm.mk, Zpz_sc00596.1.g00100.1.sm.mk, Zpz_sc01028.1.g00170.1.am.mkhc, Zpz_sc02560.1.g00040.1.sm.mkhc, Zpz_sc00187.1.g00540.1.am.mkhc, Zpz_sc04410.1.g00050.1.am.mk, Zpz_sc04037.1.g00040.1.sm.mk, Zpz_sc03319.1.g00080.1.am.mk, Zpz_sc00174.1.g00120.1.am.mkhc, Zpz_sc04172.1.g00020.1.sm.mkhc,
Zpz_sc01192.1.g00060.1.am.mk, Zpz_sc00438.1.g00380.1.sm.mkhc, Zpz_sc00239.1.g00150.1.sm.mkhc, Zpz_sc01101.1.g00150.1.sm.mk, Zpz_sc00509.1.g00220.1.am.mk, Zpz_sc02409.1.g00140.1.am.mk, Zpz_sc03500.1.g00030.1.sm.mkhc, Zpz_sc05967.1.g00020.1.am.mk, Zpz_sc00919.1.g00040.1.am.mk, Zpz_sc00738.1.g00040.1.sm.mkhc, Zpz_sc00492.1.g00180.1.sm.mkhc, Zpz_sc00482.1.g00030.1.am.mk, Zpz_sc01581.1.g00210.1.sm.mk, Zpz_sc03870.1.g00010.1.am.mkhc, Zpz_sc00195.1.g00220.1.sm.mkhc, Zpz_sc03663.1.g00020.1.sm.mk, Zpz_sc00637.1.g00080.1.am.mk, Zpz_sc01319.1.g00050.1.am.mk, Zpz_sc00286.1.g00020.1.am.mkhc, Zpz_sc00011.1.g00270.1.am.mkhc, Zpz_sc00588.1.g00160.1.sm.mkhc, Zpz_sc04615.1.g00010.1.am.mk, Zpz_sc00243.1.g00040.1.sm.mk, Zpz_sc00165.1.g00380.1.sm.mkhc, Zpz_sc00237.1.g00030.1.sm.mk,
Zpz_sc00546.1.g00200.1.sm.mkhc, Zpz_sc00525.1.g00100.1.sm.mkhc, Zpz_sc00039.1.g00780.1.sm.mkhc, Zpz_sc00794.1.g00230.1.am.mk, Zpz_sc00967.1.g00020.1.am.mk, Zpz_sc01198.1.g00180.1.sm.mk, Zpz_sc02600.1.g00080.1.sm.mkhc, Zpz_sc05706.1.g00030.1.am.mkhc, Zpz_sc00095.1.g00500.1.sm.mkhc, Zpz_sc02612.1.g00050.1.sm.mkhc, Zpz_sc02089.1.g00080.1.sm.mkhc, Zpz_sc01430.1.g00090.1.am.mk, Zpz_sc00062.1.g00590.1.sm.mk, Zpz_sc01060.1.g00050.1.sm.mk, Zpz_sc01503.1.g00010.1.am.mk, Zpz_sc00065.1.g00110.1.sm.mk, Zpz_sc02780.1.g00060.1.sm.mk, Zpz_sc00054.1.g00230.1.sm.mk, Zpz_sc03377.1.g00020.1.sm.mk, Zpz_sc06315.1.g00030.1.am.mk, Zpz_sc01017.1.g00080.1.am.mk, Zpz_sc00253.1.g00070.1.sm.mk, Zpz_sc01373.1.g00090.1.sm.mkhc, Zpz_sc00046.1.g00430.1.sm.mkhc, Zpz_sc01465.1.g00110.1.sm.mk,
Zpz_sc00923.1.g00130.1.sm.mk, Zpz_sc03419.1.g00010.1.sm.mk, Zpz_sc01140.1.g00070.1.sm.mkhc, Zpz_sc00048.1.g00210.1.am.mk, Zpz_sc01329.1.g00120.1.sm.mkhc, Zpz_sc01086.1.g00100.1.sm.mkhc, Zpz_sc03698.1.g00010.1.sm.mkhc, Zpz_sc00087.1.g00140.1.am.mk, Zpz_sc02994.1.g00050.1.sm.mk, Zpz_sc01862.1.g00030.1.sm.mk, Zpz_sc03130.1.g00100.1.sm.mkhc, Zpz_sc02688.1.g00050.1.sm.mk, Zpz_sc00576.1.g00140.1.sm.mkhc, Zpz_sc00532.1.g00400.1.sm.mk, Zpz_sc01413.1.g00110.1.am.mk, Zpz_sc01811.1.g00060.1.sm.mk, Zpz_sc00018.1.g00230.1.am.mk, Zpz_sc03565.1.g00060.1.am.mk, Zpz_sc00356.1.g00160.1.es.mkhc, Zpz_sc00033.1.g00120.1.am.mk, Zpz_sc00931.1.g00070.1.sm.mkhc, Zpz_sc01163.1.g00140.1.am.mkhc, Zpz_sc00527.1.g00370.1.sm.mkhc, Zpz_sc02098.1.g00080.1.sm.mk, Zpz_sc01238.1.g00060.1.sm.mkhc,
Zpz_sc00803.1.g00130.1.am.mkhc, Zpz_sc00820.1.g00040.1.sm.mkhc, Zpz_sc04189.1.g00030.1.am.mkhc, Zpz_sc00336.1.g00440.1.sm.mkhc, Zpz_sc00443.1.g00240.1.sm.mkhc, Zpz_sc00443.1.g00010.1.sm.mk, Zpz_sc01070.1.g00130.1.am.mk, Zpz_sc04454.1.g00030.1.sm.mk, Zpz_sc03252.1.g00010.1.am.mk, Zpz_sc00058.1.g00570.1.sm.mkhc, Zpz_sc00470.1.g00140.1.sm.mkhc, Zpz_sc01671.1.g00120.1.sm.mkhc, Zpz_sc05443.1.g00010.1.am.mk, Zpz_sc00432.1.g00090.1.sm.mkhc, Zpz_sc02352.1.g00080.1.sm.mkhc, Zpz_sc00033.1.g00330.1.am.mk, Zpz_sc01671.1.g00130.1.sm.mk, Zpz_sc03926.1.g00030.1.am.mkhc, Zpz_sc01144.1.g00070.1.es.mkhc, Zpz_sc01882.1.g00050.1.am.mkhc, Zpz_sc00267.1.g00320.1.am.mk, Zpz_sc00062.1.g00370.1.sm.mkhc, Zpz_sc01478.1.g00040.1.sm.mk, Zpz_sc01975.1.g00070.1.sm.mk, Zpz_sc01389.1.g00050.1.am.mkhc,
Zpz_sc11651.1.g00010.1.am.mk, Zpz_sc00980.1.g00170.1.sm.mkhc, Zpz_sc00015.1.g00710.1.am.mkhc, Zpz_sc01662.1.g00160.1.sm.mk, Zpz_sc00001.1.g00320.1.sm.mk, Zpz_sc01599.1.g00030.1.sm.mkhc, Zpz_sc03484.1.g00040.1.sm.mk, Zpz_sc01941.1.g00050.1.am.mk, Zpz_sc02485.1.g00010.1.sm.mkhc, Zpz_sc00366.1.g00270.1.sm.mk, Zpz_sc01243.1.g00040.1.am.mk, Zpz_sc04347.1.g00020.1.sm.mk, Zpz_sc00646.1.g00290.1.sm.mkhc, Zpz_sc02052.1.g00090.1.sm.mk, Zpz_sc02063.1.g00010.1.sm.mk, Zpz_sc02493.1.g00060.1.sm.mk, Zpz_sc00079.1.g00610.1.sm.mk, Zpz_sc00661.1.g00410.1.am.mk, Zpz_sc00142.1.g00350.1.am.mk, Zpz_sc00181.1.g00440.1.am.mk, Zpz_sc00281.1.g00300.1.am.mk, Zpz_sc00053.1.g00610.1.sm.mkhc, Zpz_sc00867.1.g00160.1.sm.mkhc, Zpz_sc02407.1.g00040.1.am.mk, Zpz_sc01944.1.g00060.1.sm.mk,
Zpz_sc01668.1.g00150.1.sm.mkhc, Zpz_sc00278.1.g00060.1.am.mkhc, Zpz_sc00082.1.g00180.1.sm.mk, Zpz_sc00004.1.g01720.1.am.mk, Zpz_sc01610.1.g00110.1.sm.mk, Zpz_sc01657.1.g00070.1.sm.mk, Zpz_sc00606.1.g00220.1.sm.mk, Zpz_sc00060.1.g00650.1.sm.mk, Zpz_sc01300.1.g00040.1.am.mk, Zpz_sc00565.1.g00250.1.sm.mkhc, Zpz_sc03946.1.g00090.1.am.mk, Zpz_sc02126.1.g00050.1.sm.mkhc, Zpz_sc01401.1.g00090.1.am.mkhc, Zpz_sc01192.1.g00050.1.am.mk, Zpz_sc01172.1.g00220.1.am.mk, Zpz_sc01192.1.g00220.1.sm.mkhc, Zpz_sc03130.1.g00010.1.am.mk, Zpz_sc03102.1.g00030.1.am.mkhc, Zpz_sc00628.1.g00250.1.sm.mkhc, Zpz_sc00007.1.g01830.1.am.mk, Zpz_sc00020.1.g00030.1.am.mk, Zpz_sc01138.1.g00040.1.sm.mk, Zpz_sc00675.1.g00210.1.sm.mk, Zpz_sc01521.1.g00070.1.sm.mkhc, Zpz_sc00712.1.g00010.1.am.mk,
Zpz_sc00052.1.g00390.1.am.mk, Zpz_sc00048.1.g00070.1.sm.mkhc, Zpz_sc02747.1.g00060.1.am.mk, Zpz_sc00659.1.g00190.1.sm.mkhc, Zpz_sc00811.1.g00140.1.am.mk, Zpz_sc00773.1.g00150.1.sm.mkhc, Zpz_sc00031.1.g00370.1.sm.mkhc, Zpz_sc03262.1.g00060.1.sm.mk, Zpz_sc00050.1.g00250.1.sm.mkhc, Zpz_sc00488.1.g00030.1.sm.mkhc, Zpz_sc00361.1.g00350.1.sm.mkhc, Zpz_sc01531.1.g00030.1.am.mk, Zpz_sc00080.1.g00020.1.sm.mkhc, Zpz_sc00001.1.g02990.1.sm.mkhc, Zpz_sc01869.1.g00060.1.am.mk, Zpz_sc00530.1.g00330.1.sm.mkhc, Zpz_sc00838.1.g00080.1.sm.mk, Zpz_sc00449.1.g00110.1.sm.mk, Zpz_sc00631.1.g00300.1.sm.mkhc, Zpz_sc00172.1.g00400.1.am.mk, Zpz_sc03961.1.g00020.1.sm.mk, Zpz_sc00004.1.g01330.1.sm.mk, Zpz_sc00764.1.g00290.1.am.mk, Zpz_sc00381.1.g00080.1.sm.mkhc, Zpz_sc05492.1.g00020.1.am.mk,
Zpz_sc00036.1.g00290.1.sm.mkhc, Zpz_sc00218.1.g00070.1.am.mk, Zpz_sc00127.1.g00050.1.sm.mkhc, Zpz_sc00088.1.g00280.1.sm.mk, Zpz_sc02373.1.g00100.1.sm.mkhc, Zpz_sc01440.1.g00030.1.sm.mk, Zpz_sc00313.1.g00220.1.sm.mkhc, Zpz_sc00980.1.g00100.1.am.mkhc, Zpz_sc00058.1.g00580.1.am.mk, Zpz_sc00053.1.g00310.1.sm.mkhc, Zpz_sc01509.1.g00060.1.sm.mk, Zpz_sc00180.1.g00160.1.sm.mkhc, Zpz_sc03750.1.g00040.1.am.mk, Zpz_sc00096.1.g00590.1.am.mkhc, Zpz_sc04394.1.g00010.1.sm.mkhc, Zpz_sc04267.1.g00070.1.sm.mk, Zpz_sc11412.1.g00010.1.am.mk, Zpz_sc00865.1.g00310.1.am.mk, Zpz_sc02354.1.g00010.1.am.mk, Zpz_sc02193.1.g00070.1.sm.mkhc, Zpz_sc00883.1.g00230.1.sm.mkhc, Zpz_sc00227.1.g00420.1.sm.mk, Zpz_sc00132.1.g00030.1.am.mk, Zpz_sc01829.1.g00060.1.sm.mk, Zpz_sc02351.1.g00020.1.am.mk,
Zpz_sc01190.1.g00210.1.am.mk, Zpz_sc00001.1.g02000.1.am.mk, Zpz_sc00032.1.g00560.1.sm.mkhc, Zpz_sc02156.1.g00080.1.am.mk, Zpz_sc00927.1.g00020.1.sm.mkhc, Zpz_sc00319.1.g00030.1.am.mk, Zpz_sc00378.1.g00140.1.am.mk, Zpz_sc01612.1.g00040.1.sm.mk, Zpz_sc01413.1.g00010.1.sm.mk, Zpz_sc01325.1.g00140.1.am.mk, Zpz_sc01341.1.g00010.1.sm.mkhc, Zpz_sc00357.1.g00170.1.sm.mk, Zpz_sc00693.1.g00080.1.sm.mkhc, Zpz_sc01965.1.g00010.1.am.mk, Zpz_sc00371.1.g00420.1.sm.mk, Zpz_sc02237.1.g00040.1.sm.mkhc, Zpz_sc00482.1.g00080.1.sm.mkhc, Zpz_sc00346.1.g00350.1.sm.mk, Zpz_sc00088.1.g00220.1.am.mk, Zpz_sc02695.1.g00050.1.sm.mkhc, Zpz_sc00407.1.g00060.1.am.mk, Zpz_sc00437.1.g00190.1.am.mk, Zpz_sc02421.1.g00070.1.am.mk, Zpz_sc00815.1.g00090.1.sm.mkhc, Zpz_sc00027.1.g00130.1.sm.mk,
Zpz_sc05729.1.g00010.1.am.mk, Zpz_sc02112.1.g00010.1.am.mk, Zpz_sc00209.1.g00450.1.sm.mkhc, Zpz_sc00168.1.g00300.1.sm.mkhc, Zpz_sc00244.1.g00250.1.sm.mk, Zpz_sc01247.1.g00160.1.sm.mk, Zpz_sc01488.1.g00150.1.sm.mkhc, Zpz_sc04905.1.g00030.1.am.mk, Zpz_sc00124.1.g00050.1.sm.mkhc, Zpz_sc00337.1.g00290.1.sm.mkhc, Zpz_sc02915.1.g00010.1.sm.mkhc, Zpz_sc00133.1.g00180.1.sm.mk, Zpz_sc02773.1.g00020.1.am.mk, Zpz_sc05289.1.g00010.1.am.mk, Zpz_sc00476.1.g00340.1.sm.mk, Zpz_sc03394.1.g00050.1.sm.mk, Zpz_sc00699.1.g00150.1.sm.mk, Zpz_sc01352.1.g00090.1.sm.mk, Zpz_sc00220.1.g00340.1.am.mk, Zpz_sc00167.1.g00080.1.sm.mkhc, Zpz_sc00001.1.g00610.1.am.mkhc, Zpz_sc03495.1.g00060.1.am.mk, Zpz_sc01694.1.g00050.1.sm.mkhc, Zpz_sc00261.1.g00450.1.am.mk, Zpz_sc01226.1.g00030.1.am.mk
